One subsystem of Gut microbiome atlas model msp_0805, a genome-scale metabolic model of unclassified Roseburia (metagenomic species pangenome msp_0805): 9 reactions.
The model file names no subsystems; reactions are grouped by the subsystem or pathway that their identifiers have in BiGG, VMH, KEGG or MetaCyc, so a group may be only a fragment of its pathway.

reaction | equation | compartment | EC | gene rule | PMID
Palmitoyl-CoA:oxygen 2-oxidoreductase | FADH2 + (2E)-Hexadecenoyl-CoA -> FAD + Palmitoyl-CoA | cytosol | 1.3.3.6, 1.3.99.3, 1.3.99.13, 1.3.99.- | - | -
(S)-3-Hydroxybutanoyl-CoA hydro-lyase | (S)-3-Hydroxybutyryl-CoA <-> H2O + Crotonyl-CoA | cytosol | 4.2.1.17 | - | -
Butanoyl-CoA:oxygen 2-oxidoreductase | Crotonyl-CoA + FADH2 -> FAD + Butyryl-CoA | cytosol | 1.3.3.6, 1.3.99.2, 1.3.99.3, 1.3.99.- | - | -
Octanoyl-CoA:oxygen 2-oxidoreductase | FADH2 + (2E)-Octenoyl-CoA -> FAD + Octanoyl-CoA | cytosol | 1.3.3.6, 1.3.99.3, 1.3.99.13, 1.3.99.- | - | -
Lauroyl-CoA:(acceptor) 2,3-oxidoreductase | FADH2 + (2E)-Dodecenoyl-CoA -> FAD + Lauroyl-CoA | cytosol | 1.3.3.6, 1.3.99.3, 1.3.99.13, 1.3.99.- | - | -
Tetradecanoyl-CoA:(acceptor) 2,3-oxidoreductase | FADH2 + (2E)-Tetradecenoyl-CoA -> FAD + Myristoyl-CoA | cytosol | 1.3.3.6, 1.3.99.3, 1.3.99.13, 1.3.99.- | - | -
Hexanoyl-CoA:(acceptor) 2,3-oxidoreductase | FADH2 + (2E)-Hexenoyl-CoA -> FAD + Hexanoyl-CoA | cytosol | 1.3.3.6, 1.3.99.2, 1.3.99.3, 1.3.99.13, 1.3.99.- | - | -
Decanoyl-CoA:(acceptor) 2,3-oxidoreductase | FADH2 + (2E)-Decenoyl-CoA -> FAD + Decanoyl-CoA | cytosol | 1.3.3.6, 1.3.99.3, 1.3.99.13, 1.3.99.- | - | -
Rubredoxin:NAD+ oxidoreductase | NAD + Reduced rubredoxin <-> NADH + H+ + Oxidized rubredoxin | cytosol | 1.18.1.1, 1.18.1.4 | - | -

Subsystem: Fatty Acid Degradation